A KEGG organism pathway
Organism: Ursus americanus (American black bear) (Eukaryotes > Animals > Mammals > Carnivora) (part 1 of 3)
Projected from a reference pathway through KEGG orthologs, so not all of it need apply to this organism.

Interactions and regulation (reference wiring, genes placed by orthology):
- Key: -> activation, -| inhibition, => induced expression, =| repressed expression, --- binding, -+- dissociation, ..> indirect effect, -/- lost interaction, ... state change.
- OR8K5 group (OR8K5, OR10Q1, OR5B21, OR4X1, OR4C12, OR6M1, OR8D4, OR4D5, OR10S1, OR10G6, OR8B4, OR8A1, OR6X1, OR6T1, OR4S2, OR5D18, OR5I1, OR8K1, OR8U3, OR5M9, OR6Q1, OR4D6, OR13A1, OR1I1, OR7C2, OR4K1, OR14I1, OR10P1, OR5BS1, OR10A7, OR8S1, OR13F1, OR2S2, OR13J1, OR1K1, OR5C1, OR1B1, OR2K2, OR9A2, OR2H2, OR10C1, OR2C3, OR5V1, OR12D2, OR52M1, OR51D1, OR51E1, OR51G2, OR2A1, OR2A7, OR2A25, OR6B1, OR51G1, OR51A7, OR51T1, OR52N1, OR52N5, OR52W1, OR10A4, OR52B2, OR6A2, OR4E2, OR10X1, OR10Z1, OR6K6, OR2C1, OR6N1, OR6K2, OR6P1, OR6Y1, OR5AU1, OR6S1, OR11H4, OR10G3, OR2Y1, OR2T6, OR1R1, OR2AE1, OR2Z1, 123779636 [OLFR], 123779638 [OLFR], 123784835 [OLFR], 123784837 [OLFR], 123784841 [OLFR], 123784848 [OLFR], 123784849 [OLFR], 123784850 [OLFR], 123784851 [OLFR], 123784852 [OLFR], 123784853 [OLFR], 123784854 [OLFR], 123784855 [OLFR], 123784858 [OLFR], 123784859 [OLFR], 123784860 [OLFR], 123784861 [OLFR], 123784862 [OLFR], 123784919 [OLFR], 123784920 [OLFR], 123784924 [OLFR], 123784925 [OLFR], 123784926 [OLFR], 123784927 [OLFR], 123784930 [OLFR], 123784932 [OLFR], 123784933 [OLFR], 123784934 [OLFR], 123784937 [OLFR], 123784938 [OLFR], 123784940 [OLFR], 123784941 [OLFR], 123784944 [OLFR], 123784946 [OLFR], 123784948 [OLFR], 123784949 [OLFR], 123784951 [OLFR], 123784952 [OLFR], 123784953 [OLFR], 123784954 [OLFR], 123784955 [OLFR], 123784956 [OLFR], 123784957 [OLFR], 123784958 [OLFR], 123784959 [OLFR], 123784960 [OLFR], 123784962 [OLFR], 123784964 [OLFR], 123784965 [OLFR], 123784966 [OLFR], 123784967 [OLFR], 123784968 [OLFR], 123784970 [OLFR], 123784972 [OLFR], 123784976 [OLFR], 123784977 [OLFR], 123784979 [OLFR], 123784983 [OLFR], 123784985 [OLFR], 123784986 [OLFR], 123784987 [OLFR], 123784989 [OLFR], 123784990 [OLFR], 123784991 [OLFR], 123784992 [OLFR], 123785082 [OLFR], 123785132 [OLFR], 123785133 [OLFR], 123785135 [OLFR], 123785136 [OLFR], 123785137 [OLFR], 123785139 [OLFR], 123785140 [OLFR], 123785141 [OLFR], 123785142 [OLFR], 123785143 [OLFR], 123785144 [OLFR], 123785145 [OLFR], 123785146 [OLFR], 123785147 [OLFR], 123785148 [OLFR], 123785149 [OLFR], 123785150 [OLFR], 123785151 [OLFR], 123785153 [OLFR], 123785154 [OLFR], 123785155 [OLFR], 123785157 [OLFR], 123785158 [OLFR], 123785159 [OLFR], 123785160 [OLFR], 123785162 [OLFR], 123785163 [OLFR], 123785165 [OLFR], 123785166 [OLFR], 123785167 [OLFR], 123785168 [OLFR], 123785169 [OLFR], 123785170 [OLFR], 123785171 [OLFR], 123785172 [OLFR], 123785173 [OLFR], 123785175 [OLFR], 123785176 [OLFR], 123785177 [OLFR], 123785178 [OLFR], 123785179 [OLFR], 123785180 [OLFR], 123785182 [OLFR], 123785183 [OLFR], 123785185 [OLFR], 123785186 [OLFR], 123785187 [OLFR], 123785188 [OLFR], 123785189 [OLFR], 123785190 [OLFR], 123785191 [OLFR], 123792283 [OLFR], 123792284 [OLFR], 123792286 [OLFR], 123792288 [OLFR], 123792289 [OLFR], 123792290 [OLFR], 123792291 [OLFR], 123792293 [OLFR], 123792295 [OLFR], 123792298 [OLFR], 123792300 [OLFR], 123792301 [OLFR], 123792302 [OLFR], 123792303 [OLFR], 123792304 [OLFR], 123792305 [OLFR], 123792306 [OLFR], 123792307 [OLFR], 123792308 [OLFR], 123792311 [OLFR], 123792313 [OLFR], 123792315 [OLFR], 123792318 [OLFR], 123792322 [OLFR], 123792323 [OLFR], 123792327 [OLFR], 123792328 [OLFR], 123792329 [OLFR], 123792384 [OLFR], 123792385 [OLFR], 123792386 [OLFR], 123792393 [OLFR], 123792394 [OLFR], 123792395 [OLFR], 123792396 [OLFR], 123792397 [OLFR], 123792398 [OLFR], 123792399 [OLFR], 123792400 [OLFR], 123792401 [OLFR], 123792402 [OLFR], 123792403 [OLFR], 123792404 [OLFR], 123792405 [OLFR], 123792406 [OLFR], 123792407 [OLFR], 123792409 [OLFR], 123792410 [OLFR], 123792412 [OLFR], 123792413 [OLFR], 123792414 [OLFR], 123792415 [OLFR], 123792416 [OLFR], 123792417 [OLFR], 123792418 [OLFR], 123792419 [OLFR], 123792422 [OLFR], 123792423 [OLFR], 123792424 [OLFR], 123792425 [OLFR], 123792426 [OLFR], 123792427 [OLFR], 123792430 [OLFR], 123792431 [OLFR], 123792432 [OLFR], 123792433 [OLFR], 123792476 [OLFR], 123792477 [OLFR], 123792478 [OLFR], 123792479 [OLFR], 123792480 [OLFR], 123792481 [OLFR], 123792483 [OLFR], 123792484 [OLFR], 123792486 [OLFR], 123785192 [OLFR], 123785193 [OLFR], 123785194 [OLFR], 123785195 [OLFR], 123785196 [OLFR], 123785197 [OLFR], 123785198 [OLFR], 123785199 [OLFR], 123785200 [OLFR], 123785201 [OLFR], 123785202 [OLFR], 123785203 [OLFR], 123785205 [OLFR], 123785207 [OLFR], 123785208 [OLFR], 123785209 [OLFR], 123785210 [OLFR], 123785211 [OLFR], 123785213 [OLFR], 123785214 [OLFR], 123785215 [OLFR], 123785216 [OLFR], 123785217 [OLFR], 123785218 [OLFR], 123785219 [OLFR], 123785220 [OLFR], 123785221 [OLFR], 123785222 [OLFR], 123785223 [OLFR], 123785224 [OLFR], 123785225 [OLFR], 123785226 [OLFR], 123785227 [OLFR], 123785228 [OLFR], 123785229 [OLFR], 123785230 [OLFR], 123785231 [OLFR], 123785232 [OLFR], 123785233 [OLFR], 123785235 [OLFR], 123785236 [OLFR], 123785239 [OLFR], 123785240 [OLFR], 123785241 [OLFR], 123785242 [OLFR], 123785243 [OLFR], 123785244 [OLFR], 123785245 [OLFR], 123785246 [OLFR], 123785247 [OLFR], 123785249 [OLFR], 123785250 [OLFR], 123785251 [OLFR], 123785252 [OLFR], 123785253 [OLFR], 123785254 [OLFR], 123785255 [OLFR], 123785256 [OLFR], 123785257 [OLFR], 123785259 [OLFR], 123785260 [OLFR], 123785261 [OLFR], 123785262 [OLFR], 123785264 [OLFR], 123785265 [OLFR], 123785266 [OLFR], 123785267 [OLFR], 123785268 [OLFR], 123785269 [OLFR], 123785270 [OLFR], 123785271 [OLFR], 123785272 [OLFR], 123785274 [OLFR], 123785275 [OLFR], 123785276 [OLFR], 123785277 [OLFR], 123785278 [OLFR], 123785280 [OLFR], 123785282 [OLFR], 123785283 [OLFR], 123785284 [OLFR], 123785285 [OLFR], 123785286 [OLFR], 123785287 [OLFR], 123785288 [OLFR], 123785289 [OLFR], 123785290 [OLFR], 123785291 [OLFR], 123785292 [OLFR], 123785293 [OLFR], 123785294 [OLFR], 123785295 [OLFR], 123785296 [OLFR], 123785297 [OLFR], 123785298 [OLFR], 123785299 [OLFR], 123785300 [OLFR], 123785301 [OLFR], 123785302 [OLFR], 123785303 [OLFR], 123785304 [OLFR], 123785305 [OLFR], 123785306 [OLFR], 123785307 [OLFR], 123785308 [OLFR], 123785309 [OLFR], 123785313 [OLFR], 123785315 [OLFR], 123785316 [OLFR], 123785317 [OLFR], 123785318 [OLFR], 123785319 [OLFR], 123785320 [OLFR], 123785321 [OLFR], 123785322 [OLFR], 123785323 [OLFR], 123785324 [OLFR], 123785325 [OLFR], 123785326 [OLFR], 123785327 [OLFR], 123785328 [OLFR], 123785329 [OLFR], 123785330 [OLFR], 123785331 [OLFR], 123785332 [OLFR], 123785333 [OLFR], 123785334 [OLFR], 123785336 [OLFR], 123785337 [OLFR], 123785338 [OLFR], 123785339 [OLFR], 123785340 [OLFR], 123785343 [OLFR], 123785344 [OLFR], 123785345 [OLFR], 123785347 [OLFR], 123799994 [OLFR], 123799997 [OLFR], 123799999 [OLFR], 123800071 [OLFR], 123800278 [OLFR], 123800279 [OLFR], 123800280 [OLFR], 123800281 [OLFR], 123800303 [OLFR], 123800304 [OLFR], 123800305 [OLFR], 123800320 [OLFR], 123800332 [OLFR], 123800333 [OLFR], 123785594 [OLFR], 123785595 [OLFR], 123785596 [OLFR], 123785597 [OLFR], 123785598 [OLFR], 123785599 [OLFR], 123785606 [OLFR], 123785607 [OLFR], 123785608 [OLFR], 123785609 [OLFR], 123785610 [OLFR], 123785613 [OLFR], 123793538 [OLFR], 123786205 [OLFR], 123786206 [OLFR], 123786207 [OLFR], 123786208 [OLFR], 123786210 [OLFR], 123786211 [OLFR], 123786213 [OLFR], 123786290 [OLFR], 123786291 [OLFR], 123786296 [OLFR], 123786297 [OLFR], 123786298 [OLFR], 123786300 [OLFR], 123786301 [OLFR], 123786303 [OLFR], 123786304 [OLFR], 123786305 [OLFR], 123786307 [OLFR], 123786311 [OLFR], 123786312 [OLFR], 123786313 [OLFR], 123786314 [OLFR], 123786315 [OLFR], 123786316 [OLFR], 123786319 [OLFR], 123786321 [OLFR], 123786322 [OLFR], 123786323 [OLFR], 123786324 [OLFR], 123786326 [OLFR], 123786327 [OLFR], 123786330 [OLFR], 123786333 [OLFR], 123786334 [OLFR], 123786336 [OLFR], 123786337 [OLFR], 123786340 [OLFR], 123786341 [OLFR], 123786342 [OLFR], 123786345 [OLFR], 123786346 [OLFR], 123786347 [OLFR], 123786349 [OLFR], 123786351 [OLFR], 123786352 [OLFR], 123786353 [OLFR], 123786354 [OLFR], 123786429 [OLFR], 123786496 [OLFR], 123786497 [OLFR], 123793623 [OLFR], 123793624 [OLFR], 123793644 [OLFR], 123793645 [OLFR], 123793647 [OLFR], 123793648 [OLFR], 123793649 [OLFR], 123793650 [OLFR], 123779807 [OLFR], 123779809 [OLFR], 123779814 [OLFR], 123779851 [OLFR], 123780023 [OLFR], 123780024 [OLFR], 123780025 [OLFR], 123780026 [OLFR], 123780028 [OLFR], 123786616 [OLFR], 123786617 [OLFR], 123786768 [OLFR], 123786769 [OLFR], 123786772 [OLFR], 123786773 [OLFR], 123786774 [OLFR], 123786775 [OLFR], 123786776 [OLFR], 123786778 [OLFR], 123786779 [OLFR], 123786780 [OLFR], 123786781 [OLFR], 123786784 [OLFR], 123786789 [OLFR], 123786815 [OLFR], 123786816 [OLFR], 123786817 [OLFR], 123786818 [OLFR], 123786819 [OLFR], 123786820 [OLFR], 123786821 [OLFR], 123786823 [OLFR], 123786825 [OLFR], 123786826 [OLFR], 123786827 [OLFR], 123786828 [OLFR], 123786830 [OLFR], 123786832 [OLFR], 123786833 [OLFR], 123794119 [OLFR], 123794124 [OLFR], 123794125 [OLFR], 123794126 [OLFR], 123794143 [OLFR], 123794144 [OLFR], 123794145 [OLFR], 123794416 [OLFR], 123794417 [OLFR], 123794419 [OLFR], 123794422 [OLFR], 123794423 [OLFR], 123794424 [OLFR], 123794425 [OLFR], 123794426 [OLFR], 123794428 [OLFR], 123794430 [OLFR], 123794431 [OLFR], 123794433 [OLFR], 123794459 [OLFR], 123794460 [OLFR], 123794462 [OLFR], 123794511 [OLFR], 123794512 [OLFR], 123794513 [OLFR], 123801765 [OLFR], 123801775 [OLFR], 123801783 [OLFR], 123801784 [OLFR], 123801785 [OLFR], 123801786 [OLFR], 123780029 [OLFR], 123780031 [OLFR], 123780032 [OLFR], 123780033 [OLFR], 123780037 [OLFR], 123780045 [OLFR], 123780053 [OLFR], 123780135 [OLFR], 123780138 [OLFR], 123780139 [OLFR], 123780140 [OLFR], 123780142 [OLFR], 123780144 [OLFR], 123780145 [OLFR], 123780146 [OLFR], 123780147 [OLFR], 123780148 [OLFR], 123780149 [OLFR], 123780150 [OLFR], 123780151 [OLFR], 123780152 [OLFR], 123780153 [OLFR], 123780154 [OLFR], 123780155 [OLFR], 123780157 [OLFR], 123780158 [OLFR], 123780159 [OLFR], 123780160 [OLFR], 123780162 [OLFR], 123780163 [OLFR], 123780164 [OLFR], 123780165 [OLFR], 123780166 [OLFR], 123780167 [OLFR], 123780168 [OLFR], 123780169 [OLFR], 123780170 [OLFR], 123780171 [OLFR], 123780172 [OLFR], 123780173 [OLFR], 123780174 [OLFR], 123780175 [OLFR], 123780176 [OLFR], 123780177 [OLFR], 123780179 [OLFR], 123780180 [OLFR], 123780181 [OLFR], 123780182 [OLFR], 123780183 [OLFR], 123780184 [OLFR], 123780185 [OLFR], 123780186 [OLFR], 123780187 [OLFR], 123780188 [OLFR], 123780190 [OLFR], 123780191 [OLFR], 123780192 [OLFR], 123780193 [OLFR], 123780195 [OLFR], 123780221 [OLFR], 123780242 [OLFR], 123780243 [OLFR], 123780244 [OLFR], 123780245 [OLFR], 123780246 [OLFR], 123780249 [OLFR], 123780250 [OLFR], 123780251 [OLFR], 123780252 [OLFR], 123780254 [OLFR], 123780255 [OLFR], 123780257 [OLFR], 123780260 [OLFR], 123780261 [OLFR], 123780262 [OLFR], 123780263 [OLFR], 123780264 [OLFR], 123780280 [OLFR], 123787109 [OLFR], 123787110 [OLFR], 123787111 [OLFR], 123787112 [OLFR], 123787113 [OLFR], 123787114 [OLFR], 123787117 [OLFR], 123787315 [OLFR], 123787317 [OLFR], 123787318 [OLFR], 123787319 [OLFR], 123787320 [OLFR], 123787321 [OLFR], 123787324 [OLFR], 123787325 [OLFR], 123787326 [OLFR], 123787327 [OLFR], 123787329 [OLFR], 123794551 [OLFR], 123794553 [OLFR], 123794554 [OLFR], 123794555 [OLFR], 123794556 [OLFR], 123794572 [OLFR], 123794576 [OLFR], 123794577 [OLFR], 123794579 [OLFR], 123794581 [OLFR], 123794583 [OLFR], 123794584 [OLFR], 123794593 [OLFR], 123794594 [OLFR], 123794597 [OLFR], 123794598 [OLFR], 123794599 [OLFR], 123794600 [OLFR], 123794601 [OLFR], 123794602 [OLFR], 123794603 [OLFR], 123794604 [OLFR], 123794645 [OLFR], 123794647 [OLFR], 123794648 [OLFR], 123794649 [OLFR], 123794651 [OLFR], 123794652 [OLFR], 123794653 [OLFR], 123794655 [OLFR], 123794656 [OLFR], 123787614 [OLFR], 123787617 [OLFR], 123787618 [OLFR], 123787619 [OLFR], 123787620 [OLFR], 123787621 [OLFR], 123787889 [OLFR], 123787934 [OLFR], 123787935 [OLFR], 123802578 [OLFR], 123802705 [OLFR], 123802706 [OLFR], 123781055 [OLFR], 123781056 [OLFR], 123781057 [OLFR], 123781058 [OLFR], 123781059 [OLFR], 123781060 [OLFR], 123781061 [OLFR], 123781062 [OLFR], 123781064 [OLFR], 123781065 [OLFR], 123781144 [OLFR], 123781145 [OLFR], 123781146 [OLFR], 123781175 [OLFR], 123781186 [OLFR], 123781188 [OLFR], 123781189 [OLFR], 123781191 [OLFR], 123781193 [OLFR], 123781301 [OLFR], 123787997 [OLFR], 123787998 [OLFR], 123787999 [OLFR], 123788061 [OLFR], 123788062 [OLFR], 123788063 [OLFR], 123788064 [OLFR], 123788065 [OLFR], 123788066 [OLFR], 123788067 [OLFR], 123788068 [OLFR], 123788070 [OLFR], 123788071 [OLFR], 123788072 [OLFR], 123788073 [OLFR], 123788074 [OLFR], 123788075 [OLFR], 123788076 [OLFR], 123788077 [OLFR], 123788090 [OLFR], 123788091 [OLFR], 123788092 [OLFR], 123788093 [OLFR], 123788095 [OLFR], 123788096 [OLFR], 123788097 [OLFR], 123788098 [OLFR], 123788099 [OLFR], 123795422 [OLFR], 123795569 [OLFR], 123795679 [OLFR], 123795695 [OLFR], 123781416 [OLFR], 123781417 [OLFR], 123781418 [OLFR], 123781419 [OLFR], 123781421 [OLFR], 123781423 [OLFR], 123781435 [OLFR], 123781437 [OLFR], 123781439 [OLFR], 123781440 [OLFR], 123781456 [OLFR], 123781457 [OLFR], 123781461 [OLFR], 123781462 [OLFR], 123781464 [OLFR], 123781469 [OLFR], 123781470 [OLFR], 123796209 [OLFR], 123796212 [OLFR], 123796213 [OLFR], 123796214 [OLFR], 123803723 [OLFR], 123803724 [OLFR], 123803725 [OLFR], 123803726 [OLFR], 123803727 [OLFR], 123803728 [OLFR], 123803729 [OLFR], 123803730 [OLFR], 123803732 [OLFR], 123803733 [OLFR], 123803734 [OLFR], 123803735 [OLFR], 123803739 [OLFR], 123803740 [OLFR], 123803742 [OLFR], 123803743 [OLFR], 123803744 [OLFR], 123803747 [OLFR], 123803748 [OLFR], 123803749 [OLFR], 123803750 [OLFR], 123803751 [OLFR], 123788842 [OLFR], 123788844 [OLFR], 123788855 [OLFR], 123788856 [OLFR], 123788857 [OLFR], 123788858 [OLFR], 123796215 [OLFR], 123796217 [OLFR], 123796218 [OLFR], 123796220 [OLFR], 123796221 [OLFR], 123796223 [OLFR], 123796224 [OLFR], 123796228 [OLFR], 123796229 [OLFR], 123796230 [OLFR], 123796231 [OLFR], 123796233 [OLFR], 123796235 [OLFR], 123796236 [OLFR], 123796239 [OLFR], 123796240 [OLFR], 123796241 [OLFR], 123796416 [OLFR], 123796417 [OLFR], 123796418 [OLFR], 123796419 [OLFR], 123796420 [OLFR], 123796421 [OLFR], 123796429 [OLFR], 123796430 [OLFR], 123796431 [OLFR], 123796432 [OLFR], 123796433 [OLFR], 123796434 [OLFR], 123796446 [OLFR], 123796450 [OLFR], 123796451 [OLFR], 123796452 [OLFR], 123796453 [OLFR], 123796454 [OLFR], 123796455 [OLFR], 123796456 [OLFR], 123796457 [OLFR], 123796459 [OLFR], 123796477 [OLFR], 123796478 [OLFR], 123796481 [OLFR], 123796482 [OLFR], 123796484 [OLFR], 123796507 [OLFR], 123796508 [OLFR], 123796511 [OLFR], 123796512 [OLFR], 123796513 [OLFR], 123796514 [OLFR], 123796515 [OLFR], 123796518 [OLFR], 123796520 [OLFR], 123796521 [OLFR], 123796522 [OLFR], 123796634 [OLFR], 123796635 [OLFR], 123796638 [OLFR], 123796639 [OLFR], 123796640 [OLFR], 123796641 [OLFR], 123796642 [OLFR], 123796643 [OLFR], 123796645 [OLFR], 123796646 [OLFR], 123796647 [OLFR], 123796648 [OLFR], 123796649 [OLFR], 123796651 [OLFR], 123796652 [OLFR], 123796653 [OLFR], 123796654 [OLFR], 123796656 [OLFR], 123796657 [OLFR], 123796659 [OLFR], 123796661 [OLFR], 123796663 [OLFR], 123796664 [OLFR], 123796665 [OLFR], 123796666 [OLFR], 123796670 [OLFR], 123796671 [OLFR], 123796672 [OLFR], 123796673 [OLFR], 123796674 [OLFR], 123796677 [OLFR], 123796678 [OLFR], 123796680 [OLFR], 123796681 [OLFR], 123796683 [OLFR], 123803912 [OLFR], 123803913 [OLFR], 123803917 [OLFR], 123804127 [OLFR], 123804129 [OLFR], 123804135 [OLFR], 123804145 [OLFR], 123804146 [OLFR], 123804147 [OLFR], 123804148 [OLFR], 123804149 [OLFR], 123804150 [OLFR], 123804222 [OLFR], 123804223 [OLFR], 123782512 [OLFR], 123782514 [OLFR], 123782515 [OLFR], 123782516 [OLFR], 123782521 [OLFR], 123782524 [OLFR], 123782526 [OLFR], 123782527 [OLFR], 123782528 [OLFR], 123782532 [OLFR], 123782533 [OLFR], 123782534 [OLFR], 123782535 [OLFR], 123782536 [OLFR], 123782542 [OLFR], 123782543 [OLFR], 123782556 [OLFR], 123782559 [OLFR], 123782560 [OLFR], 123782561 [OLFR], 123782562 [OLFR], 123782563 [OLFR], 123782564 [OLFR], 123782565 [OLFR], 123782566 [OLFR], 123782567 [OLFR], 123782570 [OLFR], 123782575 [OLFR], 123782577 [OLFR], 123782581 [OLFR], 123782582 [OLFR], 123782583 [OLFR], 123782584 [OLFR], 123782586 [OLFR], 123782587 [OLFR], 123782588 [OLFR], 123782589 [OLFR], 123782590 [OLFR], 123782591 [OLFR], 123782592 [OLFR], 123782594 [OLFR], 123782595 [OLFR], 123789524 [OLFR], 123789527 [OLFR], 123789528 [OLFR], 123789529 [OLFR], 123789530 [OLFR], 123789533 [OLFR], 123789536 [OLFR], 123789537 [OLFR], 123789538 [OLFR], 123789539 [OLFR], 123789540 [OLFR], 123789541 [OLFR], 123789542 [OLFR], 123789640 [OLFR], 123789645 [OLFR], 123796684 [OLFR], 123796687 [OLFR], 123796688 [OLFR], 123796693 [OLFR], 123796694 [OLFR], 123796695 [OLFR], 123796696 [OLFR], 123796697 [OLFR], 123796699 [OLFR], 123796700 [OLFR], 123796701 [OLFR], 123796705 [OLFR], 123796708 [OLFR], 123796710 [OLFR], 123796711 [OLFR], 123796712 [OLFR], 123796713 [OLFR], 123796715 [OLFR], 123796718 [OLFR], 123796719 [OLFR], 123796720 [OLFR], 123796721 [OLFR], 123796723 [OLFR], 123796724 [OLFR], 123796730 [OLFR], 123796731 [OLFR], 123796732 [OLFR], 123796734 [OLFR], 123804260 [OLFR], 123782597 [OLFR], 123782598 [OLFR], 123782599 [OLFR], 123782600 [OLFR], 123782601 [OLFR], 123782602 [OLFR], 123782603 [OLFR], 123782604 [OLFR], 123782605 [OLFR], 123782606 [OLFR], 123782608 [OLFR], 123782609 [OLFR], 123782610 [OLFR], 123782611 [OLFR], 123782612 [OLFR], 123782613 [OLFR], 123782615 [OLFR], 123782616 [OLFR], 123782617 [OLFR], 123782620 [OLFR], 123782621 [OLFR], 123782622 [OLFR], 123782623 [OLFR], 123782624 [OLFR], 123782625 [OLFR], 123782626 [OLFR], 123782627 [OLFR], 123782628 [OLFR], 123782631 [OLFR], 123782632 [OLFR], 123782633 [OLFR], 123782634 [OLFR], 123782635 [OLFR], 123782636 [OLFR], 123782637 [OLFR], 123782638 [OLFR], 123782639 [OLFR], 123782640 [OLFR], 123782643 [OLFR], 123782644 [OLFR], 123782645 [OLFR], 123782646 [OLFR], 123782647 [OLFR], 123782648 [OLFR], 123782651 [OLFR], 123782652 [OLFR], 123782653 [OLFR], 123782654 [OLFR], 123782655 [OLFR], 123782656 [OLFR], 123782657 [OLFR], 123782658 [OLFR], 123782659 [OLFR], 123782660 [OLFR], 123782661 [OLFR], 123782662 [OLFR], 123782668 [OLFR], 123782669 [OLFR], 123782671 [OLFR], 123782672 [OLFR], 123782673 [OLFR], 123782674 [OLFR], 123782675 [OLFR], 123782676 [OLFR], 123782678 [OLFR], 123782679 [OLFR], 123782680 [OLFR], 123782681 [OLFR], 123782682 [OLFR], 123782683 [OLFR], 123782684 [OLFR], 123782685 [OLFR], 123782686 [OLFR], 123782687 [OLFR], 123782688 [OLFR], 123782689 [OLFR], 123782690 [OLFR], 123782691 [OLFR], 123782692 [OLFR], 123782694 [OLFR], 123782695 [OLFR], 123782696 [OLFR], 123782697 [OLFR], 123782698 [OLFR], 123782699 [OLFR], 123782700 [OLFR], 123782703 [OLFR], 123782705 [OLFR], 123782706 [OLFR], 123782707 [OLFR], 123782708 [OLFR], 123782709 [OLFR], 123782710 [OLFR], 123782713 [OLFR], 123782715 [OLFR], 123782716 [OLFR], 123782717 [OLFR], 123782718 [OLFR], 123782719 [OLFR], 123782720 [OLFR], 123782734 [OLFR], 123782740 [OLFR], 123782746 [OLFR], 123782747 [OLFR], 123782755 [OLFR], 123782756 [OLFR], 123782758 [OLFR], 123782759 [OLFR], 123782761 [OLFR], 123782762 [OLFR], 123782765 [OLFR], 123782766 [OLFR], 123782767 [OLFR], 123782768 [OLFR], 123782769 [OLFR], 123782770 [OLFR], 123782772 [OLFR], 123782773 [OLFR], 123782775 [OLFR], 123782776 [OLFR], 123782778 [OLFR], 123782779 [OLFR], 123782780 [OLFR], 123782781 [OLFR], 123782784 [OLFR], 123782785 [OLFR], 123782792 [OLFR], 123782793 [OLFR], 123782795 [OLFR], 123782796 [OLFR], 123782797 [OLFR], 123782798 [OLFR], 123782799 [OLFR], 123782801 [OLFR], 123782802 [OLFR], 123782804 [OLFR], 123782805 [OLFR], 123782806 [OLFR], 123789934 [OLFR], 123789935 [OLFR], 123789941 [OLFR], 123789942 [OLFR], 123789948 [OLFR], 123790008 [OLFR], 123790107 [OLFR], 123790108 [OLFR], 123797159 [OLFR], 123797161 [OLFR], 123797162 [OLFR], 123797163 [OLFR], 123797164 [OLFR], 123783213 [OLFR], 123783253 [OLFR], 123783254 [OLFR], 123783267 [OLFR], 123783268 [OLFR], 123783269 [OLFR], 123783304 [OLFR], 123783327 [OLFR], 123783356 [OLFR], 123790475 [OLFR], 123790599 [OLFR], 123783501 [OLFR], 123783504 [OLFR], 123783507 [OLFR], 123783508 [OLFR], 123783509 [OLFR], 123783511 [OLFR], 123783531 [OLFR], 123783595 [OLFR], 123783637 [OLFR], 123783700 [OLFR], 123783710 [OLFR], 123783721 [OLFR], 123783723 [OLFR], 123783725 [OLFR], 123783726 [OLFR], 123783729 [OLFR], 123791124 [OLFR], 123791128 [OLFR], 123791129 [OLFR], 123791130 [OLFR], 123791131 [OLFR], 123791132 [OLFR], 123791133 [OLFR], 123791134 [OLFR], 123791135 [OLFR], 123791136 [OLFR], 123791137 [OLFR], 123791138 [OLFR], 123791139 [OLFR], 123791140 [OLFR], 123791141 [OLFR], 123791142 [OLFR], 123791143 [OLFR], 123791144 [OLFR], 123791145 [OLFR], 123791146 [OLFR], 123791147 [OLFR], 123791148 [OLFR], 123791149 [OLFR], 123791152 [OLFR], 123791154 [OLFR], 123791155 [OLFR], 123791158 [OLFR], 123791159 [OLFR], 123791160 [OLFR], 123791163 [OLFR], 123791164 [OLFR], 123791165 [OLFR], 123791166 [OLFR], 123791168 [OLFR], 123791169 [OLFR], 123791170 [OLFR], 123791171 [OLFR], 123791172 [OLFR], 123791173 [OLFR], 123791175 [OLFR], 123791176 [OLFR], 123791177 [OLFR], 123791179 [OLFR], 123791180 [OLFR], 123791181 [OLFR], 123791182 [OLFR], 123791183 [OLFR], 123791184 [OLFR], 123791186 [OLFR], 123791187 [OLFR], 123791190 [OLFR], 123791191 [OLFR], 123791192 [OLFR], 123784261 [OLFR], 123784262 [OLFR], 123784264 [OLFR], 123784265 [OLFR], 123784266 [OLFR], 123784268 [OLFR], 123784269 [OLFR], 123784270 [OLFR], 123784271 [OLFR], 123784312 [OLFR], 123791193 [OLFR], 123791201 [OLFR], 123791203 [OLFR], 123791205 [OLFR], 123791211 [OLFR], 123791213 [OLFR], 123791214 [OLFR], 123791293 [OLFR], 123791604 [OLFR], 123791605 [OLFR], 123791606 [OLFR], 123791608 [OLFR], 123791609 [OLFR], 123791610 [OLFR], 123791611 [OLFR], 123791622 [OLFR], 123791623 [OLFR], 123791624 [OLFR], 123791625 [OLFR], 123791626 [OLFR], 123791627 [OLFR], 123791628 [OLFR], 123791629 [OLFR], 123791630 [OLFR], 123791631 [OLFR], 123784314 [OLFR], 123784315 [OLFR], 123784316 [OLFR], 123784317 [OLFR], 123784318 [OLFR], 123784319 [OLFR], 123784320 [OLFR], 123784321 [OLFR], 123784322 [OLFR], 123784323 [OLFR], 123784325 [OLFR], 123784326 [OLFR], 123784327 [OLFR], 123784328 [OLFR], 123784329 [OLFR], 123784804 [OLFR], 123784833 [OLFR], 123784834 [OLFR], 123791694 [OLFR], 123791738 [OLFR], 123778716 [OLFR], 123778717 [OLFR], 123778884 [OLFR], 123778889 [OLFR], 123778890 [OLFR], 123778891 [OLFR], 123778892 [OLFR], 123778893 [OLFR], 123778894 [OLFR], 123778895 [OLFR], 123778896 [OLFR], 123778897 [OLFR], 123778898 [OLFR], 123778899 [OLFR], 123778901 [OLFR], 123778902 [OLFR], 123778903 [OLFR], 123778904 [OLFR], 123778905 [OLFR], 123778906 [OLFR], 123778907 [OLFR], 123778908 [OLFR], 123778909 [OLFR], 123778910 [OLFR], 123778912 [OLFR], 123779396 [OLFR], 123779397 [OLFR], 123779399 [OLFR], 123779400 [OLFR], 123779402 [OLFR], 123779403 [OLFR], 123779404 [OLFR], 123779405 [OLFR], 123779406 [OLFR], 123779408 [OLFR], 123779409 [OLFR], 123779410 [OLFR], 123779414 [OLFR], 123779415 [OLFR], 123776137 [OLFR], 123776154 [OLFR], 123776155 [OLFR], 123776157 [OLFR], 123776159 [OLFR], 123776225 [OLFR], 123776381 [OLFR], 123776382 [OLFR], 123776383 [OLFR], 123776384 [OLFR], 123776385 [OLFR], 123776386 [OLFR], 123776387 [OLFR], 123776388 [OLFR], 123776389 [OLFR], 123776390 [OLFR], 123776392 [OLFR], 123776490 [OLFR], 123776961 [OLFR], 123776962 [OLFR], 123776976 [OLFR], 123777020 [OLFR], 123777050 [OLFR], 123777060 [OLFR], 123777061 [OLFR], 123777062 [OLFR], 123777066 [OLFR], 123777076 [OLFR], 123777079 [OLFR], 123777093 [OLFR], 123777095 [OLFR], 123777129 [OLFR], 123777130 [OLFR], 123777149 [OLFR], 123777150 [OLFR], 123777151 [OLFR], 123777157 [OLFR], 123777164 [OLFR], 123777168 [OLFR], 123777169 [OLFR], 123777269 [OLFR], 123777387 [OLFR], 123777392 [OLFR], 123777398 [OLFR], 123777404 [OLFR], 123777415 [OLFR], 123777425 [OLFR], 123777525 [OLFR], 123777526 [OLFR], 123777527 [OLFR], 123777537 [OLFR], 123777570 [OLFR], 123777571 [OLFR], 123777587 [OLFR], 123777597 [OLFR], 123777599 [OLFR], 123777600 [OLFR], 123777601 [OLFR], 123777602 [OLFR], 123777607 [OLFR], 123777614 [OLFR], 123777615 [OLFR], 123777617 [OLFR], 123777625 [OLFR], 123777631 [OLFR], 123777634 [OLFR], 123777637 [OLFR], 123777638 [OLFR], 123777653 [OLFR], 123777662 [OLFR], 123777663 [OLFR], 123777811 [OLFR], 123777812 [OLFR], 123780075 [OLFR], 123785234 [OLFR], 123792297 [OLFR], 123796211 [OLFR]) -> GNAL group (GNAL, GNB1, GNG7, GNG13)
- GNAL group -> ADCY3
- ADCY3 -> 3',5'-Cyclic AMP
- 3',5'-Cyclic AMP -> CNGA2/CNGA4/CNGB1
- Calcium cation -> ANO2
- Calcium cation -> NCALD (binding/association)
- NCALD -> GUCY2D/LOC123804220
- GUCY2D/LOC123804220 -> 3',5'-Cyclic GMP
- 3',5'-Cyclic GMP -> PRKG1/PRKG2; CNGA3
- GRK3/GRK2 -| OR8K5 group (phosphorylation)
- 3',5'-Cyclic AMP -> PRKACA/PRKACB
- PRKACA/PRKACB -| OR8K5 group (phosphorylation)
- ARRB2/ARRB1 -| OR8K5 group (phosphorylation)
- RGS2 -| ADCY3
- 3',5'-Cyclic GMP -> PDE2A
- Calcium cation -> CALM2 group (CALM2, CALML4, CALML3, CALML6, CALM1, CALM3, 123802291 [CALM]) (binding/association)
- CALM2 group -| CNGA2/CNGA4/CNGB1
- CALM2 group -> CAMK2D group (CAMK2D, CAMK2A, CAMK2B, CAMK2G); PDE1B/PDE1C/PDE1A
- CAMK2D group -| ADCY3 (phosphorylation)

Genes:
- 123779636: olfactory receptor-like protein OLF4 [K04257]
- 123779638: olfactory receptor 7A10-like [K04257]
- 123784835: olfactory receptor 4L1-like [K04257]
- 123784837: LOW QUALITY PROTEIN: olfactory receptor 4K13-like [K04257]
- 123784841: LOW QUALITY PROTEIN: olfactory receptor 4K13-like [K04257]
- 123784848: olfactory receptor 4K15-like [K04257]
- 123784849: olfactory receptor 4E1-like [K04257]
- 123784850: olfactory receptor 4K15-like [K04257]
- 123784851: olfactory receptor 4K1-like [K04257]
- 123784852: olfactory receptor 4K5 [K04257]
- 123784853: olfactory receptor 4K15-like [K04257]
- 123784854: olfactory receptor 4K2-like [K04257]
- 123784855: olfactory receptor 4F21-like [K04257]
- 123784858: olfactory receptor 4K3-like [K04257]
- 123784859: olfactory receptor 4F21-like [K04257]
- 123784860: olfactory receptor 4K13-like [K04257]
- 123784861: LOW QUALITY PROTEIN: olfactory receptor 4F6-like [K04257]
- 123784862: LOW QUALITY PROTEIN: olfactory receptor 4K3-like [K04257]
- 123784919: olfactory receptor 4C6-like [K04257]
- 123784920: olfactory receptor 4C6-like [K04257]
- 123784924: olfactory receptor 4C11-like [K04257]
- 123784925: olfactory receptor 4P4-like [K04257]
- 123784926: olfactory receptor 4P4-like [K04257]
- 123784927: olfactory receptor 4P4-like [K04257]
- 123784930: olfactory receptor 4P4-like [K04257]
- 123784932: olfactory receptor 4P4-like [K04257]
- 123784933: olfactory receptor 4P4-like [K04257]
- 123784934: olfactory receptor 4P4-like [K04257]
- 123784937: olfactory receptor 4P4-like [K04257]
- 123784938: olfactory receptor 4P4-like [K04257]
- 123784940: olfactory receptor 4P4-like [K04257]
- 123784941: olfactory receptor 5D14 [K04257]
- 123784944: olfactory receptor 5L1-like [K04257]
- 123784946: olfactory receptor 10AG1-like [K04257]
- 123784948: olfactory receptor 5T1-like [K04257]
- 123784949: LOW QUALITY PROTEIN: olfactory receptor 5F1-like [K04257]
- 123784951: olfactory receptor 5AS1 [K04257]
- 123784952: olfactory receptor 1052-like [K04257]
- 123784953: olfactory receptor 8I2 [K04257]
- 123784954: olfactory receptor 8H1-like [K04257]
- 123784955: olfactory receptor 5T1-like [K04257]
- 123784956: olfactory receptor 5T1-like [K04257]
- 123784957: olfactory receptor 5T1-like [K04257]
- 123784958: olfactory receptor 8K3-like [K04257]
- 123784959: olfactory receptor 8K3-like [K04257]
- 123784960: olfactory receptor 8K3-like [K04257]
- 123784962: olfactory receptor 8K3-like [K04257]
- OR8K5 (123784963): olfactory receptor 8K5 [K04257]
- 123784964: olfactory receptor 1044-like [K04257]
- 123784965: olfactory receptor 5M11 [K04257]
- 123784966: olfactory receptor 5M10 [K04257]
- 123784967: olfactory receptor 1020-like [K04257]
- 123784968: olfactory receptor 1013-like [K04257]
- 123784970: LOW QUALITY PROTEIN: olfactory receptor 5G3-like [K04257]
- 123784972: putative olfactory receptor 5AK3 [K04257]
- 123784976: LOW QUALITY PROTEIN: olfactory receptor 1052-like [K04257]
- 123784977: olfactory receptor 1S2-like [K04257]
- OR10Q1 (123784978): olfactory receptor 10Q1 [K04257]
- 123784979: olfactory receptor 10Q1-like [K04257]
- OR5B21 (123784981): olfactory receptor 5B21 [K04257]
- 123784983: LOW QUALITY PROTEIN: olfactory receptor 5A1-like [K04257]
- 123784985: olfactory receptor 1440-like [K04257]
- 123784986: olfactory receptor 5AN1-like [K04257]
- 123784987: olfactory receptor 5AN1-like [K04257]
- 123784989: olfactory receptor 5A1 [K04257]
- 123784990: olfactory receptor 4D9-like [K04257]
- 123784991: olfactory receptor 4D10 [K04257]
- 123784992: olfactory receptor 4D11 [K04257]
- 123785082: olfactory receptor 10V1-like [K04257]
- 123785132: olfactory receptor 4S2-like [K04257]
- 123785133: olfactory receptor 4S2-like [K04257]
- 123785135: olfactory receptor 4B1 isoform X1 [K04257]
- 123785136: olfactory receptor 4B1-like [K04257]
- 123785137: olfactory receptor 4X2-like [K04257]
- OR4X1 (123785138): olfactory receptor 4X1 [K04257]
- 123785139: olfactory receptor 4S1 [K04257]
- 123785140: olfactory receptor 4B1-like [K04257]
- 123785141: olfactory receptor 140 [K04257]
- 123785142: olfactory receptor 4C3-like [K04257]
- 123785143: olfactory receptor 4C45-like [K04257]
- 123785144: olfactory receptor 4C45-like [K04257]
- 123785145: olfactory receptor 4C5-like [K04257]
- 123785146: olfactory receptor 4C45-like [K04257]
- 123785147: LOW QUALITY PROTEIN: olfactory receptor 4C5-like [K04257]
- 123785148: olfactory receptor 4C45-like [K04257]
- 123785149: olfactory receptor 4C45-like [K04257]
- 123785150: olfactory receptor 4C45-like [K04257]
- 123785151: LOW QUALITY PROTEIN: olfactory receptor 4C5-like [K04257]
- 123785153: olfactory receptor 4C45-like [K04257]
- 123785154: olfactory receptor 4C45-like [K04257]
- 123785155: olfactory receptor 4C45-like [K04257]
- OR4C12 (123785156): olfactory receptor 4C12 [K04257]
- 123785157: olfactory receptor 4C46 [K04257]
- 123785158: olfactory receptor 4C12-like [K04257]
- 123785159: olfactory receptor 4A47 [K04257]
- 123785160: olfactory receptor 4A47-like [K04257]
- 123785162: olfactory receptor 4A47-like [K04257]
- 123785163: olfactory receptor 4A47-like [K04257]
- 123785165: olfactory receptor 4A47-like [K04257]
- 123785166: olfactory receptor 4A15-like [K04257]
- 123785167: olfactory receptor 4A47-like [K04257]
- 123785168: olfactory receptor 4A47-like [K04257]
- 123785169: olfactory receptor 4A15-like [K04257]
- 123785170: olfactory receptor 4A5-like [K04257]
- 123785171: olfactory receptor 4A15-like [K04257]
- 123785172: olfactory receptor 4C12-like [K04257]
- 123785173: olfactory receptor 140-like [K04257]
- 123785175: olfactory receptor 4C11-like [K04257]
- 123785176: olfactory receptor 4C11-like [K04257]
- 123785177: olfactory receptor 4C11-like isoform X1 [K04257]
- 123785178: olfactory receptor 4C11-like [K04257]
- 123785179: olfactory receptor 4C11-like [K04257]
- 123785180: olfactory receptor 4C15 [K04257]
- 123785182: olfactory receptor 4C11-like [K04257]
- 123785183: olfactory receptor 4C11-like [K04257]
- 123785185: olfactory receptor 4C16-like [K04257]
- 123785186: olfactory receptor 4P4-like [K04257]
- 123785187: olfactory receptor 4C11-like [K04257]
- 123785188: LOW QUALITY PROTEIN: olfactory receptor 4C6-like [K04257]
- 123785189: olfactory receptor 4C16-like [K04257]
- 123785190: olfactory receptor 4P4-like [K04257]
- 123785191: olfactory receptor 4C11-like [K04257]
- 123792283: olfactory receptor-like protein OLF4 [K04257]
- 123792284: olfactory receptor-like protein OLF4 [K04257]
- 123792286: olfactory receptor-like protein OLF4 [K04257]
- 123792288: olfactory receptor-like protein OLF4 [K04257]
- 123792289: olfactory receptor-like protein OLF4 [K04257]
- 123792290: olfactory receptor-like protein OLF4 [K04257]
- 123792291: olfactory receptor-like protein OLF4 [K04257]
- 123792293: olfactory receptor 7A17-like [K04257]
- 123792295: olfactory receptor 7A5-like [K04257]
- 123792298: olfactory receptor-like protein OLF4 [K04257]
- 123792300: olfactory receptor 7A5-like [K04257]
- 123792301: olfactory receptor-like protein OLF4 [K04257]
- 123792302: olfactory receptor 7A5-like [K04257]
- 123792303: olfactory receptor-like protein OLF4 [K04257]
- 123792304: olfactory receptor-like protein OLF4 [K04257]
- 123792305: olfactory receptor 7A17-like [K04257]
- 123792306: olfactory receptor 7A17-like [K04257]
- 123792307: olfactory receptor 7A5-like [K04257]
- 123792308: olfactory receptor 7A10-like [K04257]
- 123792311: olfactory receptor-like protein OLF4 [K04257]
- 123792313: olfactory receptor-like protein OLF4 [K04257]
- 123792315: olfactory receptor-like protein OLF4 [K04257]
- 123792318: olfactory receptor 7A5-like [K04257]
- 123792322: olfactory receptor-like protein OLF4 [K04257]
- 123792323: olfactory receptor-like protein OLF4 [K04257]
- 123792327: olfactory receptor 7A5-like [K04257]
- 123792328: olfactory receptor-like protein OLF4 [K04257]
- 123792329: olfactory receptor 7A10-like [K04257]
- OR6M1 (123792383): olfactory receptor 6M1 [K04257]
- 123792384: olfactory receptor 6M1-like [K04257]
- 123792385: olfactory receptor 6M1-like [K04257]
- 123792386: olfactory receptor 6M1-like [K04257]
- OR8D4 (123792388): olfactory receptor 8D4 [K04257]
- OR4D5 (123792389): olfactory receptor 4D5 [K04257]
- OR10S1 (123792391): olfactory receptor 10S1 [K04257]
- OR10G6 (123792392): olfactory receptor 10G6 [K04257]
- 123792393: olfactory receptor 10G7 [K04257]
- 123792394: olfactory receptor 10G7-like [K04257]
- 123792395: olfactory receptor 148-like [K04257]
- 123792396: olfactory receptor 149-like [K04257]
- 123792397: putative olfactory receptor 10D4 [K04257]
- 123792398: putative olfactory receptor 10D3 [K04257]
- 123792399: putative olfactory receptor 8G3 [K04257]
- 123792400: putative olfactory receptor 8G3 [K04257]
- 123792401: olfactory receptor 8G5-like [K04257]
- 123792402: olfactory receptor 149-like [K04257]
- 123792403: olfactory receptor 8D1-like [K04257]
- 123792404: olfactory receptor 8D1 [K04257]
- 123792405: olfactory receptor 8D2 [K04257]
- 123792406: olfactory receptor 145-like [K04257]
- 123792407: olfactory receptor 145-like [K04257]

This pathway is Olfactory transduction - Ursus americanus (American black bear).
KEGG pathway uar04740
Class: Organismal Systems > Sensory system

Within the compact cilia of the olfactory receptor neurons (ORNs) a cascade of enzymatic activity transduces the binding of an odorant molecule to a receptor into an electrical signal that can be transmitted to the brain. Odorant molecules bind to a receptor protein (R) coupled to an olfactory specific Gs-protein (G) and activate a type III adenylyl cyclase (AC), increasing intracellular cAMP levels. cAMP targets an olfactory-specific cyclic-nucleotide gated ion channel (CNG), allowing cations, particularly Na and Ca, to flow down their electrochemical gradients into the cell, depolarizing the ORN. Furthermore, the Ca entering the cell is able to activate a Ca-activated Cl channel, which would allow Cl to flow out of the cell, thus further increasing the depolarization. Elevated intracellular Ca causes adaptation by at least two different molecular steps: inhibition of the activity of adenylyl cyclase via CAMKII-dependent phosphorylation and down-regulation of the affinity of the CNG channel to cAMP.
